RNA biosynthesis > transcriptional regulation > transcription factor (AS2/LOB)
Chenopodium quinoa, MapMan bin assignment (MapMan store resource 546)

Identifier: 15.5.24
Parent bin: RNA biosynthesis > transcriptional regulation

Genes assigned to this bin (52):
aur62000252-ra aur62000433-ra aur62001352-ra aur62001885-ra aur62001962-ra aur62002865-ra aur62003844-ra aur62003987-ra aur62004223-ra aur62004224-ra aur62006508-ra aur62006599-ra aur62008166-ra aur62008990-ra aur62009136-ra aur62009138-ra aur62009681-ra aur62009724-ra aur62009828-ra aur62011897-ra aur62011898-ra aur62012130-ra aur62012275-ra aur62012306-ra aur62013624-ra
aur62013625-ra aur62016034-ra aur62020781-ra aur62021239-ra aur62021755-ra aur62022498-ra aur62022917-ra aur62022945-ra aur62023311-ra aur62024738-ra aur62024739-ra aur62024930-ra aur62025021-ra aur62025652-ra aur62027919-ra aur62028744-ra aur62030617-ra aur62035220-ra aur62035382-ra aur62036059-ra aur62038140-ra aur62038439-ra aur62038713-ra aur62040260-ra aur62040706-ra
aur62041175-ra aur62043946-ra
